Threonine biosynthesis in Anaerobacillus isosaccharinicus NB2006

Genome GCF_001866075.3 (Bacilli); 3 of 3 orthologous groups present.

- ThrB, Homoserine kinase (COG0083; EC 2.7.1.39): AWH56_RS10965 (WP_071315997.1, 302 aa)
- SrkA, Homoserine kinase (COG2334; EC 2.7.1.39): AWH56_RS02300 (WP_071317640.1, 332 aa)
- ThrC, Threonine synthase (COG0498; EC 4.2.3.1): AWH56_RS10960 (WP_071315996.1, 354 aa)
